Protoporphyrin-IX biosynthesis in Rhizoctonia solani AG-1 IA

Class: Porphyrin-containing compound metabolism. Proteins placed by automatic annotation (unreviewed entries).

Sub-pathway: 5-aminolevulinate from glycine
Step 1 of 1: 5-aminolevulinate synthase (EC 2.3.1.37). Genes: AG1IA_02811 (L8WYK6)
  succinyl-CoA + glycine + H(+) = 5-aminolevulinate + CO2 + CoA [RHEA:12921]

Sub-pathway: coproporphyrinogen-III from 5-aminolevulinate
Step 1 of 4: porphobilinogen synthase (EC 4.2.1.24). Genes: AG1IA_09360 (L8WEI6)
  2 5-aminolevulinate = porphobilinogen + 2 H2O + H(+) [RHEA:24064]
Step 4 of 4: uroporphyrinogen decarboxylase (EC 4.1.1.37). Genes: AG1IA_06276 (L8WTJ1)
  uroporphyrinogen III + 4 H(+) = coproporphyrinogen III + 4 CO2 [RHEA:19865]
  uroporphyrinogen I + 4 H(+) = coproporphyrinogen I + 4 CO2 [RHEA:31239]

Sub-pathway: protoporphyrin-IX from protoporphyrinogen-IX
Step 1 of 1: protoporphyrinogen oxidase (EC 1.3.3.4). Genes: AG1IA_09355 (L8WEJ8)
  protoporphyrinogen IX + 3 O2 = protoporphyrin IX + 3 H2O2 [RHEA:25576]

Not placed at a step:
Other members. Genes: AG1IA_07678 (L8WK63)
